One subsystem of EMBL GEMs Bacillus psychrosaccharolyticus ATCC 23296, a genome-scale metabolic model of Bacillus psychrosaccharolyticus ATCC 23296: 10 reactions and 12 genes.
The model file names no subsystems; reactions are grouped by the subsystem or pathway that their identifiers have in BiGG, VMH, KEGG or MetaCyc, so a group may be only a fragment of its pathway.

reaction | equation | compartment | EC | gene rule | PMID
D-serine dehydrogenase | NADP+ + D-Serine <-> 2-Aminomalonate semialdehyde + H+ + NADPH | cytosol | - | WP_040374055.1 | -
L-serine dehydrogenase | NADP+ + L-Serine <-> 2-Aminomalonate semialdehyde + H+ + NADPH | cytosol | 1.1.1.276 | WP_040374055.1 or WP_040375340.1 | -
Glycerate kinase | ATP + (R)-Glycerate -> D-Glycerate 2-phosphate + ADP + H+ | cytosol | 2.7.1.31 | WP_040372349.1 | -
Phosphoglycerate dehydrogenase | 3-Phospho-D-glycerate + NAD+ -> 3-Phosphohydroxypyruvate + H+ + NADH | cytosol | 1.1.1.95 | WP_040374474.1 | -
Phosphoserine transaminase | 3-Phosphohydroxypyruvate + L-Glutamate -> 2-Oxoglutarate + O-Phospho-L-serine | cytosol | 2.6.1.52 | WP_040376600.1 | -
Phosphoserine phosphatase (L-serine) | H2O + O-Phospho-L-serine -> Phosphate + L-Serine | cytosol | 3.1.3.3 | WP_040373976.1 | -
Glycine hydroxymethyltransferase, reversible | L-Serine + 5,6,7,8-Tetrahydrofolate <-> Glycine + H2O + 5,10-Methylenetetrahydrofolate | cytosol | 2.1.2.1 | WP_040372827.1 | -
Glycine C-acetyltransferase | Acetyl-CoA + Glycine <-> L-2-Amino-3-oxobutanoate + CoA | cytosol | 2.3.1.37 | WP_040376545.1 | -
L-serine deaminase | L-Serine -> Ammonium + Pyruvate | cytosol | 4.3.1.19 | WP_040374133.1 and WP_040374134.1 | -
L-threonine dehydrogenase | NAD+ + L-Threonine -> L-2-Amino-3-oxobutanoate + H+ + NADH | cytosol | 1.1.1.103 | WP_040376544.1 or WP_051387362.1 | -

Subsystem: Glycine and Serine Metabolism